Phenylalanine, tyrosine and tryptophan biosynthesis - Rhodomicrobium vannielii
KEGG pathway rva00400
Organism: Rhodomicrobium vannielii (Prokaryotes > Bacteria > Alphaproteobacteria > Rhodomicrobium)
Genes are placed on KEGG's reference pathway by orthology. The organism may not use every step.
Class: Metabolism > Amino acid metabolism

[Shikimate pathway, phosphoenolpyruvate + erythrose-4P => chorismate (module M00022, complete in this genome)]
1. Phosphoenolpyruvate + D-Erythrose 4-phosphate => 2-Dehydro-3-deoxy-D-arabino-heptonate 7-phosphate. Phosphoenolpyruvate + D-Erythrose 4-phosphate + H2O <=> 2-Dehydro-3-deoxy-D-arabino-heptonate 7-phosphate + Orthophosphate (R01826, EC 2.5.1.54). Catalysed by 3-deoxy-7-phosphoheptulonate synthase: Rvan_1586.
2. 2-Dehydro-3-deoxy-D-arabino-heptonate 7-phosphate => 3-Dehydroquinate. 2-Dehydro-3-deoxy-D-arabino-heptonate 7-phosphate <=> 3-Dehydroquinate + Orthophosphate (R03083, EC 4.2.3.4). Catalysed by 3-dehydroquinate synthase: Rvan_2592.
3. 3-Dehydroquinate <=> 3-Dehydroshikimate. 3-Dehydroquinate <=> 3-Dehydroshikimate + H2O (R03084, EC 4.2.1.10). Catalysed by 3-dehydroquinate dehydratase II: Rvan_3422.
4. 3-Dehydroshikimate <=> Shikimate. Shikimate + NADP+ <=> 3-Dehydroshikimate + NADPH + H+ (R02413, EC 1.1.1.25). Catalysed by shikimate dehydrogenase: Rvan_2689.
5. Shikimate => Shikimate 3-phosphate. ATP + Shikimate <=> ADP + Shikimate 3-phosphate (R02412, EC 2.7.1.71). Catalysed by shikimate kinase: Rvan_2593.
6. Shikimate 3-phosphate <=> 5-O-(1-Carboxyvinyl)-3-phosphoshikimate. Phosphoenolpyruvate + Shikimate 3-phosphate <=> Orthophosphate + 5-O-(1-Carboxyvinyl)-3-phosphoshikimate (R03460, EC 2.5.1.19). Catalysed by 3-phosphoshikimate 1-carboxyvinyltransferase: Rvan_0914.
7. 5-O-(1-Carboxyvinyl)-3-phosphoshikimate => Chorismate. 5-O-(1-Carboxyvinyl)-3-phosphoshikimate <=> Chorismate + Orthophosphate (R01714, EC 4.2.3.5). Catalysed by chorismate synthase: Rvan_0458.

[Tryptophan biosynthesis, chorismate => tryptophan (module M00023, complete in this genome)]
1. Chorismate => Anthranilate. Chorismate + Ammonia <=> Anthranilate + Pyruvate + H2O (R00985, EC 4.1.3.27). Catalysed by anthranilate synthase component I: Rvan_0367; anthranilate synthase component II: Rvan_0369. Alternatively: Chorismate + L-Glutamine <=> Anthranilate + Pyruvate + L-Glutamate (R00986, EC 4.1.3.27). Catalysed by anthranilate synthase component I: Rvan_0367; anthranilate synthase component II: Rvan_0369.
2. Anthranilate <=> N-(5-Phospho-D-ribosyl)anthranilate. N-(5-Phospho-D-ribosyl)anthranilate + Diphosphate <=> Anthranilate + 5-Phospho-alpha-D-ribose 1-diphosphate (R01073, EC 2.4.2.18). Catalysed by anthranilate phosphoribosyltransferase: Rvan_0370.
3. N-(5-Phospho-D-ribosyl)anthranilate <=> 1-(2-Carboxyphenylamino)-1-deoxy-D-ribulose 5-phosphate (R03509, EC 5.3.1.24). Catalysed by phosphoribosylanthranilate isomerase: Rvan_0908.
4. 1-(2-Carboxyphenylamino)-1-deoxy-D-ribulose 5-phosphate <=> Indoleglycerol phosphate. 1-(2-Carboxyphenylamino)-1-deoxy-D-ribulose 5-phosphate <=> Indoleglycerol phosphate + CO2 + H2O (R03508, EC 4.1.1.48). Catalysed by indole-3-glycerol phosphate synthase: Rvan_0371.
5. Indoleglycerol phosphate <=> L-Tryptophan. L-Serine + Indoleglycerol phosphate <=> L-Tryptophan + D-Glyceraldehyde 3-phosphate + H2O (R02722, EC 4.2.1.20). Catalysed by tryptophan synthase alpha chain: Rvan_0906; tryptophan synthase beta chain: Rvan_0907; tryptophan synthase beta chain: Rvan_1701.

[Further reactions]
* Prephenate => Phenylpyruvate. Prephenate <=> Phenylpyruvate + H2O + CO2 (R01373, EC 4.2.1.51). Catalysed by prephenate dehydratase: Rvan_2714.
* Phenylpyruvate <=> L-Phenylalanine. L-Phenylalanine + 2-Oxoglutarate <=> Phenylpyruvate + L-Glutamate (R00694, EC 2.6.1.1, 2.6.1.9). Catalysed by aspartate aminotransferase: Rvan_1278; histidinol-phosphate aminotransferase: Rvan_3048.
* Prephenate <=> 3-(4-Hydroxyphenyl)pyruvate. Prephenate + NAD+ <=> 3-(4-Hydroxyphenyl)pyruvate + CO2 + NADH + H+ (R01728, EC 1.3.1.12). Catalysed by cyclohexadieny/prephenate dehydrogenase: Rvan_3049.
* 3-(4-Hydroxyphenyl)pyruvate <=> L-Tyrosine. L-Tyrosine + 2-Oxoglutarate <=> 3-(4-Hydroxyphenyl)pyruvate + L-Glutamate (R00734, EC 2.6.1.1, 2.6.1.9). Catalysed by aspartate aminotransferase: Rvan_1278; histidinol-phosphate aminotransferase: Rvan_3048.
* L-Arogenate => L-Tyrosine. L-Arogenate + NAD+ <=> L-Tyrosine + CO2 + NADH + H+ (R00732, EC 1.3.1.43). Catalysed by cyclohexadieny/prephenate dehydrogenase: Rvan_3049.
* L-Arogenate => L-Phenylalanine. L-Arogenate <=> L-Phenylalanine + H2O + CO2 (R00691, EC 4.2.1.51). Catalysed by prephenate dehydratase: Rvan_2714.
* Indoleglycerol phosphate <=> Indole. Indoleglycerol phosphate <=> Indole + D-Glyceraldehyde 3-phosphate (R02340, EC 4.2.1.20). Catalysed by tryptophan synthase alpha chain: Rvan_0906; tryptophan synthase beta chain: Rvan_0907; tryptophan synthase beta chain: Rvan_1701.
* Indole => L-Tryptophan. L-Serine + Indole <=> L-Tryptophan + H2O (R00674, EC 4.2.1.20). Catalysed by tryptophan synthase alpha chain: Rvan_0906; tryptophan synthase beta chain: Rvan_0907; tryptophan synthase beta chain: Rvan_1701.

[Modules complete in this genome]
* Shikimate pathway, phosphoenolpyruvate + erythrose-4P => chorismate (M00022)
* Tryptophan biosynthesis, chorismate => tryptophan (M00023)
